Menaquinone biosynthesis in Cyanoderma ruficeps

Class: Quinol/quinone metabolism. Proteins placed by automatic annotation (unreviewed entries).

Member: 4-hydroxybenzoate polyprenyltransferase (EC 2.5.1.39). Genes: ENSCRFG00000008235.1 (A0A8C3QS71)
  menadiol + (2E,6E,10E)-geranylgeranyl diphosphate = menaquinol-4 + diphosphate [RHEA:74083]
  all-trans-decaprenyl diphosphate + 4-hydroxybenzoate = 4-hydroxy-3-(all-trans-decaprenyl)benzoate + diphosphate [RHEA:44564]
